Pathway: Ascorbate and aldarate metabolism - Alistipes shahii
KEGG pathway ash00053
Organism: Alistipes shahii (Prokaryotes > Bacteria > Bacteroidota > Alistipes)
Genes are placed on KEGG's reference pathway by orthology. The organism may not use every step.
Class: Metabolism > Carbohydrate metabolism

Reactions:
- UDP-glucose => UDP-glucuronate. UDP-glucose + H2O + 2 NAD+ <=> UDP-glucuronate + 2 NADH + 2 H+ (R00286, EC 1.1.1.22). Catalysed by UDPglucose 6-dehydrogenase: AL1_26410.
- beta-D-Glucuronoside => D-Glucuronate. H2O + beta-D-Glucuronoside <=> D-Glucuronate + Alcohol (R01478, EC 3.2.1.31). Catalysed by beta-glucuronidase: AL1_15860.
- D-Glucuronolactone <=> D-Glucarate. D-Glucuronolactone + NAD+ + 2 H2O <=> D-Glucarate + NADH + H+ (R02957, EC 1.2.1.3). Catalysed by aldehyde dehydrogenase (NAD+): AL1_16690.
- 2,5-Dioxopentanoate <=> 2-Oxoglutarate. 2,5-Dioxopentanoate + NADP+ + H2O <=> 2-Oxoglutarate + NADPH + H+ (R00264, EC 1.2.1.3). Catalysed by aldehyde dehydrogenase (NAD+): AL1_16690.

Compounds on the reference map, across all species:
Pyruvate; 2-Oxoglutarate; UDP-glucose; Ascorbate; GDP-mannose; myo-Inositol; UDP-glucuronate; D-Glucuronate; D-Arabinose; D-Xylulose 5-phosphate; L-Arabinose; D-Galacturonate; 2,5-Dioxopentanoate; L-Arabinonate; D-Tagaturonate; UDP-D-galacturonate; 3-Dehydro-L-gulonate; D-Arabinono-1,4-lactone; 5-Dehydro-4-deoxy-D-glucarate; 2-Dehydro-3-deoxy-L-arabinonate; L-Gulonate; D-Glucarate; D-Arabinonate; D-Galactarate; L-Gulono-1,4-lactone; Monodehydroascorbate; L-Ribulose 5-phosphate; L-Arabinono-1,4-lactone; L-Galactono-1,4-lactone; 2-Hydroxy-3-oxopropanoate; Threonate; L-Galactose; GDP-L-galactose; D-Glucuronolactone; beta-D-Glucuronoside; 3-Dehydro-L-threonate; L-xylo-Hexulonolactone; L-Xylulose 5-phosphate; 2-Dehydro-3-deoxy-D-xylonate; 2-Dehydro-3-deoxy-D-glucarate; 1-Phospho-alpha-D-galacturonate; (4R,5S)-4,5,6-Trihydroxy-2,3-dioxohexanoate; D-Glucuronate 1-phosphate; L-Xylonate; L-Lyxonate; Dehydroascorbate; Dehydro-D-arabinono-1,4-lactone; 3-Dehydro-L-gulonate 6-phosphate; L-Gulose; L-Gulose 1-phosphate; GDP-L-gulose; beta-L-Galactose 1-phosphate; L-Galactonate; L-Ascorbate 6-phosphate; D-Galactaro-1,5-lactone; D-Galactaro-1,4-lactone; L-Galactono-1,5-lactone

Related pathways:
- Citrate cycle (TCA cycle); Pentose and glucuronate interconversions; Fructose and mannose metabolism; Amino sugar and nucleotide sugar metabolism; Glyoxylate and dicarboxylate metabolism
